Entner-Doudoroff pathway in Xenorhabdus khoisanae

Class: Carbohydrate metabolism. Proteins placed by automatic annotation (unreviewed entries).

Member: phosphogluconate dehydratase (EC 4.2.1.12). Genes: edd (AB204_15300, A0A0J5FPN3)
  6-phospho-D-gluconate = 2-dehydro-3-deoxy-6-phospho-D-gluconate + H2O [RHEA:17277]
